Target: Ypel2
Organism: Mus musculus (translated from human by orthology)
Evidence: text mining, prediction, high-throughput screens or automatic expansion of pathway diagrams; not curated as such by hand
Identifier: Q65Z95
Protein name: Protein yippee-like 2

Text-mined or predicted regulation:
- Transcription factors without a cited paper, each regulates transcription of Ypel2: Cebpa, Ctcf, E2f4, Esr1, Ets1, Fos, Foxa1, Gata2, Gata3, Hnf4a, Mitf, Sox2, Stat1, Tfap2c, Vdr [PAZAR, DoRothEA confidence D]; Egr1 [JASPAR, PAZAR, DoRothEA confidence C]; Ep300 [ENCODE-distal]; Mafb, Mnt, Rfx5 [ReMap, DoRothEA confidence D]; Prdm14 [HOCOMOCO, PAZAR, DoRothEA confidence C]